Organism: Eubacterium siraeum DSM 15702, genome GCA_025150425.1 (Clostridia); 2 of 8 orthologous groups of one pathway present.

- CysE, Serine acetyltransferase (COG1045; EC 2.3.1.30): NQ549_10390 (UWP24926.1, 220 aa)
- CysK, Cysteine synthase (COG0031; EC 2.5.1.47): NQ549_11760 (UWP25183.1, 309 aa)
Not found in this genome: CysN (COG2895), MET3 (COG2046), CysC (COG0529), CysH (COG0175), CysJ (COG0369), CysI (COG0155)

Pathway or system: Cysteine biosynthesis.
